Organism: Acidithiobacillus ferrooxidans. Proteins placed by automatic annotation (unreviewed entries).

Sub-pathway: prephenate from chorismate
Step 1 of 1: chorismate mutase (EC 5.4.99.5); prephenate dehydratase (EC 4.2.1.51). Genes: A4H96_15200 (A0A179B790), DN052_02490 (A0A2W1KHP9)
  chorismate = prephenate [RHEA:13897]
  prephenate + H(+) = 3-phenylpyruvate + CO2 + H2O [RHEA:21648]

Pathway: prephenate biosynthesis (metabolic intermediate biosynthesis) in Acidithiobacillus ferrooxidans.
